RNA biosynthesis > RNA polymerase II-dependent transcription > transcription elongation > PAF1C transcription initiation and elongation complex > component CDC73/PHP
Actinidia chinensis, MapMan bin assignment (PLAZA 5.0)

Identifier: 15.3.5.1.5
Parent bin: RNA biosynthesis > RNA polymerase II-dependent transcription > transcription elongation > PAF1C transcription initiation and elongation complex

Genes assigned to this bin (2):
- Actinidia40137
- Actinidia23525
